Organism: Clunio marinus. Proteins placed by automatic annotation (unreviewed entries).

Sub-pathway: D-glucuronate from myo-inositol
Step 1 of 1: inositol oxygenase (EC 1.13.99.1). Genes: putative Inositol oxygenase (CLUMA_CG016983, A0A1J1IUF8)
  myo-inositol + O2 = D-glucuronate + H2O + H(+) [RHEA:23696]

Pathway: myo-inositol degradation into D-glucuronate (polyol metabolism) in Clunio marinus.
